A KEGG organism pathway
Organism: Hylobates moloch (silvery gibbon) (Eukaryotes > Animals > Mammals > Primates)
The steps and any description are KEGG's general ones. This genome's genes are matched to them by orthology.

Interactions and regulation (reference wiring, genes placed by orthology):
TRAF2/TRAF5 activates MAP3K7, MAP3K14 and BIRC3/BIRC2.
BIRC3/BIRC2 ubiquitinates RIPK1.
RIPK1 activates IKBKG.
MAP3K7 phosphorylates MAP2K4/MAP2K7, MAP2K3/MAP2K6 and IKBKB.
MAP2K3/MAP2K6 phosphorylates MAPK12 group (MAPK12, MAPK11, MAPK14, MAPK13).
MAPK12 group activates CEBPB.
MAPK12 group acts indirectly on RPS6KA5/RPS6KA4.
RPS6KA5/RPS6KA4 activates CREB1 group (CREB1, CREB3L4, CREB3, CREB3L1, CREB3L3, CREB3L2, ATF2, ATF4, CREB5, 116810327 [ATF4], 116460313 [ATF6B]).
MAP2K4/MAP2K7 phosphorylates MAPK8/MAPK10/MAPK9.
MAPK8/MAPK10/MAPK9 acts indirectly on JUN/FOS.
MAPK8/MAPK10/MAPK9 activates ITCH by phosphorylation.
ITCH inhibits CFLAR.
CFLAR inhibits CASP8/CASP10.
CASP8/CASP10 activates CASP7 and CASP3.
IKBKB phosphorylates NFKBIA.
NFKBIA dissociates from RELA/NFKB1.
RELA/NFKB1 induces expression of CFLAR.
MAP3K14 phosphorylates CHUK.
MAP3K5 activates MAP2K4/MAP2K7.
MAP3K8 activates MAP2K4/MAP2K7.
MAP3K8 phosphorylates MAP2K1.
MAP2K1 phosphorylates MAPK1/MAPK3.
MAPK1/MAPK3 acts indirectly on RPS6KA5/RPS6KA4.
RIPK1 binds RIPK3.
RIPK3 phosphorylates MLKL.
MLKL activates PGAM5.
RIPK1 activates FADD by phosphorylation.
FADD activates CASP8/CASP10.
PGAM5 activates DNM1L by dephosphorylation.
TNF/LTA activates TNFRSF1B.
TNFRSF1B activates TRAF2 and DAB2IP.
TNFRSF1B indirectly activates IRF1.
TRAF2 activates PIK3CB group (PIK3CB, PIK3CA, PIK3CD, PIK3R1, PIK3R3, PIK3R2), MAP3K14 and BIRC3/BIRC2.
MAP3K14 phosphorylates IKBKG/IKBKB/CHUK.
IKBKG/IKBKB/CHUK phosphorylates NFKBIA.
PIK3CB group acts indirectly on AKT3/AKT2/AKT1 (phosphorylation).
BIRC3/BIRC2 activates RIPK1.
RIPK1 activates MAP2K3.
MAP2K3 phosphorylates MAPK12 group.
DAB2IP acts indirectly on MAPK8/MAPK10/MAPK9.
MAPK8/MAPK10/MAPK9 phosphorylates JUN.
IRF1 induces expression of IFNB1.

Genes:
PIK3CB (116462105): phosphatidylinositol 4,5-bisphosphate 3-kinase catalytic subunit beta isoform isoform X1 [K00922; EC 2.7.1.153]
PIK3CA (116481263): phosphatidylinositol 4,5-bisphosphate 3-kinase catalytic subunit alpha isoform isoform X1 [K00922; EC 2.7.1.153]
PIK3CD (116812889): phosphatidylinositol 4,5-bisphosphate 3-kinase catalytic subunit delta isoform isoform X1 [K00922; EC 2.7.1.153]
116464292: stromelysin-1 [K01394; EC 3.4.24.17]
116464293: stromelysin-1 [K01394; EC 3.4.24.17]
MMP9 (116461334): matrix metalloproteinase-9 isoform X2 [K01403; EC 3.4.24.35]
CASP3 (116466067): caspase-3 isoform X1 [K02187; EC 3.4.22.56]
FADD (116469121): FAS-associated death domain protein [K02373]
NFKB1 (116483343): nuclear factor NF-kappa-B p105 subunit isoform X1 [K02580]
PIK3R1 (116462749): phosphatidylinositol 3-kinase regulatory subunit alpha isoform X1 [K02649]
PIK3R3 (116473104): phosphatidylinositol 3-kinase regulatory subunit gamma isoform X2 [K02649]
PIK3R2 (116478691): phosphatidylinositol 3-kinase regulatory subunit beta [K02649]
RIPK1 (116459720): receptor-interacting serine/threonine-protein kinase 1 isoform X1 [K02861; EC 2.7.11.1]
TNF (116460115): tumor necrosis factor isoform X2 [K03156]
TRADD (116471376): tumor necrosis factor receptor type 1-associated DEATH domain protein isoform X1 [K03171]
TRAF2 (116475877): TNF receptor-associated factor 2 isoform X3 [K03173; EC 2.3.2.27]
TRAF3 (116485188): TNF receptor-associated factor 3 isoform X1 [K03174]
MAP2K1 (116482295): dual specificity mitogen-activated protein kinase kinase 1 [K04368; EC 2.7.12.2]
MAPK1 (116459126): mitogen-activated protein kinase 1 [K04371; EC 2.7.11.24]
MAPK3 (116470222): mitogen-activated protein kinase 3 [K04371; EC 2.7.11.24]
ATF4 (116458613): cyclic AMP-dependent transcription factor ATF-4 [K04374]
116810327: cyclic AMP-dependent transcription factor ATF-4 [K04374]
FOS (116456218): protein c-Fos [K04379]
FAS (116457822): tumor necrosis factor receptor superfamily member 6 isoform X2 [K04390]
CASP7 (116483412): caspase-7 isoform X1 [K04397; EC 3.4.22.60]
CASP8 (116810454): caspase-8 isoform X1 [K04398; EC 3.4.22.61]
CASP10 (116810460): caspase-10 isoform X1 [K04400; EC 3.4.22.63]
TAB1 (116458812): TGF-beta-activated kinase 1 and MAP3K7-binding protein 1 isoform X2 [K04403]
116463159: TAK1-binding protein 2 [K04404]
116463202: TAK1-binding protein 2 [K04404]
MAP3K8 (116462065): mitogen-activated protein kinase kinase kinase 8 [K04415; EC 2.7.11.25]
MAP3K5 (116472781): mitogen-activated protein kinase kinase kinase 5 isoform X1 [K04426; EC 2.7.11.25]
MAP3K7 (116469793): mitogen-activated protein kinase kinase kinase 7 isoform X1 [K04427; EC 2.7.11.25]
MAP2K4 (116459332): dual specificity mitogen-activated protein kinase kinase 4 isoform X2 [K04430; EC 2.7.12.2]
MAP2K7 (116478375): dual specificity mitogen-activated protein kinase kinase 7 isoform X1 [K04431; EC 2.7.12.2]
MAP2K3 (116483006): dual specificity mitogen-activated protein kinase kinase 3 isoform X1 [K04432; EC 2.7.12.2]
MAP2K6 (116483711): dual specificity mitogen-activated protein kinase kinase 6 isoform X1 [K04433; EC 2.7.12.2]
MAPK8 (116460769): mitogen-activated protein kinase 8 isoform X1 [K04440; EC 2.7.11.24]
MAPK10 (116463128): mitogen-activated protein kinase 10 isoform X1 [K04440; EC 2.7.11.24]
MAPK9 (116471970): mitogen-activated protein kinase 9 isoform X1 [K04440; EC 2.7.11.24]
MAPK12 (116458518): mitogen-activated protein kinase 12 isoform X2 [K04441; EC 2.7.11.24]
MAPK11 (116458519): mitogen-activated protein kinase 11 isoform X1 [K04441; EC 2.7.11.24]
MAPK14 (116459642): mitogen-activated protein kinase 14 isoform X1 [K04441; EC 2.7.11.24]
MAPK13 (116459649): mitogen-activated protein kinase 13 [K04441; EC 2.7.11.24]
RPS6KA5 (116456094): ribosomal protein S6 kinase alpha-5 isoform X1 [K04445; EC 2.7.11.1]
JUN (116457363): transcription factor Jun [K04448]
ATF2 (116810639): cyclic AMP-dependent transcription factor ATF-2 [K04450]
AKT3 (116457903): RAC-gamma serine/threonine-protein kinase isoform X1 [K04456; EC 2.7.11.1]
AKT2 (116480683): RAC-beta serine/threonine-protein kinase [K04456; EC 2.7.11.1]
AKT1 (116485139): RAC-alpha serine/threonine-protein kinase isoform X1 [K04456; EC 2.7.11.1]
MAP3K14 (116474979): mitogen-activated protein kinase kinase kinase 14 [K04466; EC 2.7.11.25]
CHUK (116485121): inhibitor of nuclear factor kappa-B kinase subunit alpha isoform X1 [K04467; EC 2.7.11.10]
IL1B (116483283): interleukin-1 beta [K04519]
SOCS3 (116482952): suppressor of cytokine signaling 3 [K04696]
CFLAR (116810462): CASP8 and FADD-like apoptosis regulator isoform X1 [K04724]
116479588: LOW QUALITY PROTEIN: E3 ubiquitin-protein ligase XIAP-like [K04725; EC 2.3.2.27]
XIAP (116484196): E3 ubiquitin-protein ligase XIAP [K04725; EC 2.3.2.27]
NFKBIA (116484638): NF-kappa-B inhibitor alpha [K04734]
RELA (116469011): transcription factor p65 isoform X1 [K04735]
TNFRSF1B (116812940): tumor necrosis factor receptor superfamily member 1B isoform X2 [K05141]
IL18R1 (116483489): interleukin-18 receptor 1 [K05173]
IL6 (116813186): interleukin-6 isoform X1 [K05405]
IFNB1 (116458843): interferon beta [K05415]
LIF (116458892): leukemia inhibitory factor [K05419]
CSF2 (116470324): granulocyte-macrophage colony-stimulating factor [K05427]
IL15 (116480086): interleukin-15 isoform X2 [K05433]
VEGFC (116466046): vascular endothelial growth factor C isoform X1 [K05449]
VEGFD (116811530): vascular endothelial growth factor D [K05449]
CSF1 (116469641): macrophage colony-stimulating factor 1 [K05453]
LTA (116460113): lymphotoxin-alpha [K05468]
116466971: C-X-C motif chemokine 1/2/3 [K05505]
116475080: C-X-C motif chemokine 1/2/3 [K05505]
CXCL1 (116475085): growth-regulated alpha protein [K05505]
CXCL5 (116466982): C-X-C motif chemokine 5 [K05506]
CXCL6 (116475091): C-X-C motif chemokine 6 [K05506]
CX3CL1 (116471297): fractalkine [K05508]
ITCH (116460777): E3 ubiquitin-protein ligase Itchy homolog [K05632; EC 2.3.2.26]
CREB1 (116810385): cyclic AMP-responsive element-binding protein 1 isoform X3 [K05870]
JAG1 (116460929): protein jagged-1 [K06052]
ADAM17 (116480211): disintegrin and metalloproteinase domain-containing protein 17 isoform X1 [K06059; EC 3.4.24.86]
ICAM1 (116478438): intercellular adhesion molecule 1 [K06490]
SELE (116473257): E-selectin [K06494]
VCAM1 (116469708): vascular cell adhesion protein 1 [K06527]
IKBKB (116461632): inhibitor of nuclear factor kappa-B kinase subunit beta isoform X1 [K07209; EC 2.7.11.10]
IKBKG (116464818): NF-kappa-B essential modulator isoform X2 [K07210]
MMP14 (116484897): matrix metalloproteinase-14 isoform X1 [K07763; EC 3.4.24.80]
CYLD (116471251): ubiquitin carboxyl-terminal hydrolase CYLD [K08601; EC 3.4.19.12]
RIPK3 (116484981): receptor-interacting serine/threonine-protein kinase 3 [K08847; EC 2.7.11.1]
MLKL (116471496): mixed lineage kinase domain-like protein [K08849; EC 2.7.11.1]
JUNB (116478539): transcription factor jun-B [K09028]
CREB5 (116812715): cyclic AMP-responsive element-binding protein 5 isoform X5 [K09047]
CREB3L4 (116469376): cyclic AMP-responsive element-binding protein 3-like protein 4 isoform X1 [K09048]
CREB3 (116475074): cyclic AMP-responsive element-binding protein 3 [K09048]
CREB3L1 (116476303): cyclic AMP-responsive element-binding protein 3-like protein 1 [K09048]
CREB3L3 (116483538): cyclic AMP-responsive element-binding protein 3-like protein 3 isoform X1 [K09048]
CREB3L2 (116814406): cyclic AMP-responsive element-binding protein 3-like protein 2 [K09048]
116460313: cyclic AMP-dependent transcription factor ATF-6 beta [K09049]
BCL3 (116482919): B-cell CLL/lymphoma 3 protein [K09258]
IRF1 (116470841): interferon regulatory factor 1 [K09444]
BAG4 (116462020): BAG family molecular chaperone regulator 4 isoform X1 [K09558]
TRAF5 (116457552): TNF receptor-associated factor 5 [K09849]
CEBPB (116461094): CCAAT/enhancer binding protein (C/EBP), beta [K10048]
NOD2 (116471250): nucleotide-binding oligomerization domain-containing protein 2 [K10165]
TNFAIP3 (116472893): tumor necrosis factor alpha-induced protein 3 isoform X1 [K11859; EC 3.4.19.12]
PTGS2 (116457725): prostaglandin G/H synthase 2 [K11987; EC 1.14.99.1]
CCL5 (116474527): C-C motif chemokine 5 [K12499]
CXCL10 (116466806): C-X-C motif chemokine 10 [K12671]
TAB3 (116811588): TGF-beta-activated kinase 1 and MAP3K7-binding protein 3 isoform X2 [K12793]
116474482: C-C motif chemokine 2 isoform X1 [K14624]
CCL20 (116809443): C-C motif chemokine 20 isoform X1 [K14625]
PGAM5 (116479360): serine/threonine-protein phosphatase PGAM5, mitochondrial [K15637; EC 3.1.3.16]
BIRC3 (116476859): baculoviral IAP repeat-containing protein 3 [K16060]
BIRC2 (116476860): baculoviral IAP repeat-containing protein 2 isoform X1 [K16060]
EDN1 (116460172): endothelin-1 isoform X2 [K16366]
RPS6KA4 (116468960): ribosomal protein S6 kinase alpha-4 [K16510; EC 2.7.11.1]
DNM1L (116472822): dynamin-1-like protein isoform X1 [K17065; EC 3.6.5.5]
DAB2IP (116475613): disabled homolog 2-interacting protein [K19901]
FRMD8 (116469000): FERM domain-containing protein 8 [K23972]
116811743: FERM domain-containing protein 8 [K23972]

Name of this pathway: TNF signaling pathway - Hylobates moloch (silvery gibbon)
KEGG pathway hmh04668
Class: Environmental Information Processing > Signal transduction

Tumor necrosis factor (TNF), as a critical cytokine, can induce a wide range of intracellular signal pathways including apoptosis and cell survival as well as inflammation and immunity. Activated TNF is assembled to a homotrimer and binds to its receptors (TNFR1, TNFR2) resulting in the trimerization of TNFR1 or TNFR2. TNFR1 is expressed by nearly all cells and is the major receptor for TNF (also called TNF-alpha). In contrast, TNFR2 is expressed in limited cells such as CD4 and CD8 T lymphocytes, endothelial cells, microglia, oligodendrocytes, neuron subtypes, cardiac myocytes, thymocytes and human mesenchymal stem cells. It is the receptor for both TNF and LTA (also called TNF-beta). Upon binding of the ligand, TNFR mediates the association of some adaptor proteins such as TRADD or TRAF2, which in turn initiate recruitment of signal transducers. TNFR1 signaling induces activation of many genes, primarily controlled by two distinct pathways, NF-kappa B pathway and the MAPK cascade, or apoptosis and necroptosis. TNFR2 signaling activates NF-kappa B pathway including PI3K-dependent NF-kappa B pathway and JNK pathway leading to survival.
